Gut microbiome atlas model msp_1262: One carbon pool by folate
Organism: unclassified Clostridiales 2 (metagenomic species pangenome msp_1262)
12 reactions.
The model file names no subsystems; reactions are grouped by the subsystem or pathway that their identifiers have in BiGG, VMH, KEGG or MetaCyc, so a group may be only a fragment of its pathway.

reaction | equation | compartment | EC | gene rule | PMID
rxn00684: 5,6,7,8-Tetrahydrofolate:NAD+ oxidoreductase | NADH + H+ + Dihydrofolate => NAD + Tetrahydrofolate | cytosol | 1.5.1.3 | - | -
rxn00690: Formate:tetrahydrofolate ligase (ADP-forming) | ATP + Formate + Tetrahydrofolate => ADP + Phosphate + 10-Formyltetrahydrofolate | cytosol | 3.5.4.9, 6.3.4.3 | - | -
rxn01211: 5,10-Methenyltetrahydrofolate 5-hydrolase(decyclizing) | H2O + 5-10-Methenyltetrahydrofolate <=> H+ + 10-Formyltetrahydrofolate | cytosol | 3.5.4.9, 6.3.4.3 | - | -
rxn06538: 10-Formyltetrahydrofolate:L-methionyl-tRNA N-formyltransferase | 10-Formyltetrahydrofolate + L-Methionyl-tRNA => H+ + Tetrahydrofolate + N-Formylmethionyl-tRNA | cytosol | 2.1.2.9 | - | -
rxn12649: dihydrofolate reductase | 2 NADP + Tetrahydrofolate => 2 NADPH + 2 H+ + Folate | cytosol | 1.5.1.3 | - | -
rxn14120: 5,6,7,8-Tetrahydrofolate:NAD+ oxidoreductase | 2 NAD + Tetrahydrofolate <=> 2 NADH + 2 H+ + Folate | cytosol | 1.5.1.3 | - | -
rxn00686: 5,6,7,8-Tetrahydrofolate:NADP+ oxidoreductase | NADPH + H+ + Dihydrofolate => NADP + Tetrahydrofolate | cytosol | 1.5.1.3 | - | -
rxn00907: 5,10-methylenetetrahydrofolate:NADP+ oxidoreductase | NADP + 5-10-Methylenetetrahydrofolate <=> NADPH + 5-10-Methenyltetrahydrofolate | cytosol | 1.5.1.5 | - | -
rxn03005 | H2O + 5-10-Methenyltetrahydrofolate + GAR => 2 H+ + Tetrahydrofolate + N-Formyl-GAR | cytosol | 2.1.2.2 | - | -
rxn01601: Dihydrofolate:NAD+ oxidoreductase | NAD + Dihydrofolate => NADH + H+ + Folate | cytosol | 1.5.1.3 | - | -
rxn01602: Dihydrofolate:NADP+ oxidoreductase | NADP + Dihydrofolate => NADPH + H+ + Folate | cytosol | 1.5.1.3 | - | -
rxn04954: 5-methyltetrahydrofolate:NAD+ oxidoreductase | NADH + H+ + 5-10-Methylenetetrahydrofolate => NAD + 5-Methyltetrahydrofolate | cytosol | 1.5.1.20 | - | -